putrescine degradation IV

Organism: Thellungiella parvula
Source: TparvulaCyc enzyme list, placed on PMN pathways by enzyme name (computationally predicted pathway/genome database)

Reactions in order:
1. dioxygen + H2O + putrescine => ammonium + hydrogen peroxide + 4-aminobutanal (EC 1.4.3.10; PUTRESCINE-OXIDASE-RXN)
   enzyme: putrescine oxidase, encoded by TP7G13090
2. 4-aminobutanal <=> 1-pyrroline + H2O (EC 2.6.1.82; RXN-6423; spontaneous)
3. 4-aminobutanal + NAD+ + H2O => 4-aminobutanoate + NADH + 2 H+ (EC 1.2.1.19; AMINOBUTDEHYDROG-RXN)
   no enzyme is linked to this step in the database
   follows step 1

Genes (1): TP7G13090

Identifier: PWY-2
Pathway class: Putrescine Degradation
Evidence in the reference record: experimental
References: PMID 9681017

Summary (from the reference record of this pathway):
General Backround Polyamines (the most common of which are putrescine, spermidine and spermine), a group of positively charged small molecules present in virtually in all living organisms, have been implicated in many biological processes, including binding to nucleic acids, stabilizing membranes, and stimulating several enzymes [PMID 3157043, 4873311, 1409623, 2185470]. Although polyamines are clearly necessary for optimal cell growth, a surplus of polyamines can cause inhibition of growth and protein synthesis [PMID 8223591], and thus a balance is desired between the production and breakdown of polyamines About This Pathway The unique feature of this pathway is the enzyme catalyzing the first step, a H2O2-generating copper-containing amine oxidase that acts upon putrescine.
